Threonine and Lysine Metabolism in Shewanella violacea DSS12
Subsystem of EMBL GEMs Shewanella violacea DSS12, a genome-scale metabolic model of Shewanella violacea DSS12. It holds 13 reactions and 15 genes.
The model file names no subsystems; reactions are grouped by the subsystem or pathway that their identifiers have in BiGG, VMH, KEGG or MetaCyc, so a group may be only a fragment of its pathway.

1. Aspartate kinase, EC 2.7.2.4
   L-Aspartate + ATP <=> 4-Phospho-L-aspartate + ADP  (cytosol)
   Genes: WP_013050257.1 or WP_013053003.1 or WP_041420057.1

2. Aspartate-semialdehyde dehydrogenase, EC 1.2.1.11
   L-Aspartate 4-semialdehyde + NADP+ + Phosphate <=> 4-Phospho-L-aspartate + H+ + NADPH  (cytosol)
   Genes: WP_013052149.1

3. L-allo-threonine dehydrogenase, EC 1.1.1.381
   L-Allo-threonine + NADP+ <=> L-2-Amino-3-oxobutanoate + H+ + NADPH  (cytosol)
   Genes: WP_013053009.1

4. Homoserine dehydrogenase (NADPH), EC 1.1.1.3
   L-Homoserine + NADP+ <=> L-Aspartate 4-semialdehyde + H+ + NADPH  (cytosol)
   Genes: WP_013050257.1 or WP_013053003.1

5. Dihydrodipicolinate synthase
   L-Aspartate 4-semialdehyde + Pyruvate => 2,3-Dihydrodipicolinate + H+ + 2 H2O  (cytosol)
   Genes: WP_013050988.1 or WP_013051193.1

6. Dihydrodipicolinate reductase (NADPH), EC 1.3.1.26
   2,3-Dihydrodipicolinate + H+ + NADPH => NADP+ + 2,3,4,5-Tetrahydrodipicolinate  (cytosol)
   Genes: WP_013052573.1

7. Tetrahydrodipicolinate succinylase, EC 2.3.1.117
   H2O + Succinyl-CoA + 2,3,4,5-Tetrahydrodipicolinate => CoA + N-Succinyl-2-L-amino-6-oxoheptanedioate  (cytosol)
   Genes: WP_013050511.1

8. Succinyldiaminopimelate transaminase, EC 2.6.1.17
   2-Oxoglutarate + N-Succinyl-LL-2,6-diaminoheptanedioate <=> L-Glutamate + N-Succinyl-2-L-amino-6-oxoheptanedioate  (cytosol)
   Genes: WP_013049781.1

9. Homoserine kinase, EC 2.7.1.39
   ATP + L-Homoserine => ADP + H+ + O-Phospho-L-homoserine  (cytosol)
   Genes: WP_013050258.1

10. Threonine synthase, EC 4.2.3.1
   H2O + O-Phospho-L-homoserine => Phosphate + L-Threonine  (cytosol)
   Genes: WP_013050259.1

11. Succinyl-diaminopimelate desuccinylase, EC 3.5.1.18
   H2O + N-Succinyl-LL-2,6-diaminoheptanedioate => LL-2,6-Diaminoheptanedioate + Succinate  (cytosol)
   Genes: WP_013051209.1

12. Diaminopimelate epimerase, EC 5.1.1.7
   LL-2,6-Diaminoheptanedioate <=> Meso-2,6-Diaminoheptanedioate  (cytosol)
   Genes: WP_013053100.1

13. Diaminopimelate decarboxylase, EC 4.1.1.20
   Meso-2,6-Diaminoheptanedioate + H+ => CO2 + L-Lysine  (cytosol)
   Genes: WP_013053101.1

Genes: WP_013052149.1, WP_013050257.1, WP_013053003.1, WP_041420057.1, WP_013053009.1, WP_013053101.1, WP_013053100.1, WP_013052573.1, WP_013050988.1, WP_013051193.1, WP_013050258.1, WP_013051209.1, WP_013049781.1, WP_013050511.1, WP_013050259.1